Organism: Trifolium pratense
Source: RedcloverCyc enzyme list, placed on PMN pathways by enzyme name (computationally predicted pathway/genome database)

Reactions in order:
1. D-glucopyranose 6-phosphate => 1D-myo-inositol 3-monophosphate (EC 5.5.1.4)
   enzyme: inositol-3-phosphate synthase, encoded by TP57577_TGAC_V2_GENE3572, TP57577_TGAC_V2_GENE1515, TP57577_TGAC_V2_GENE31133, TP57577_TGAC_V2_GENE31135, TP57577_TGAC_V2_GENE22494, TP57577_TGAC_V2_GENE1740, TP57577_TGAC_V2_GENE1741, TP57577_TGAC_V2_GENE30765, TP57577_TGAC_V2_GENE22605, TP57577_TGAC_V2_GENE22788, TP57577_TGAC_V2_GENE2238
2. 1D-myo-inositol 3-monophosphate + H2O => myo-inositol + phosphate (EC 3.1.3.25)
   no enzyme is linked to this step in the database

Genes (11): TP57577_TGAC_V2_GENE3572, TP57577_TGAC_V2_GENE1515, TP57577_TGAC_V2_GENE31133, TP57577_TGAC_V2_GENE31135, TP57577_TGAC_V2_GENE22494, TP57577_TGAC_V2_GENE1740, TP57577_TGAC_V2_GENE1741, TP57577_TGAC_V2_GENE30765, TP57577_TGAC_V2_GENE22605, TP57577_TGAC_V2_GENE22788, TP57577_TGAC_V2_GENE2238

This is the pathway myo-inositol biosynthesis

Identifier: PWY-2301
Pathway class: Cyclitol Biosynthesis
Evidence in the reference record: computational

Summary (from the reference record of this pathway):
Inositol is the generic name for 1,2,3,4,5,6-cyclohexanehexol. Epimerization of the six hydroxyl groups results in nine stereoisomers. myo-Inositol is the physiologically most common tereoisomer and is abundantly (but not universally) distributed throughout much of the biological system. myo-Inositol is an essential polyol in eukaryotes, where its phospholipid derivative phosphatidylinositol (PI) is an important constituent of phospholipid membranes. PI is also cleaved by phospholipase C to generate inositol phosphate (IP) and diacyglycerol, both of which are central cell signalling molecules. In prokaryotes inositol is not as widely spread as in eukaryotes. While it is commonly found in archaebacteria, where its derivatives serve an important role in osmotic protection at high temperatures [PMID 12220406], it is absent (or present in very low amounts) from most eubacteria, with the exception of the Actinomycetales group, which includes the streptomycetes, corynebacteria and mycobacteria. In these organisms a phosphorylated inositol is an intermediate in the synthesis of a major thiol called mycothiol [PMID 11544359]. Mycothiol is important in maintaining the redox balance in the cell, in protection from oxidative stress, and in cysteine storage. In addition, the corynebacteria and mycobacteria produce several cell wall lipoglycans from PI. In these compounds the lipid moieties which are attached to the PI act as anchors in the cell envelope. PI-containing molecules have been shown to be essential for growth of the fast-growing species Mycobacterium smegmatis, as mutants lacking PI synthase are not viable [PMID 10889206]. In most other eubacteria inositol compounds (small soluble molecules or lipids) are undetected or represent very minor components. Earlier work found that various strains of Escherichia coli, Salmonella enterica enterica serovar Typhimurium and Pseudomonas sp. did not contain any PI [PMID 4552305, 844323]. Later work discovered readily measurable amounts of PI and PI synthase in Pseudomonas syringae, Pantoea agglomerans, and Ice+ strains of Escherichia coli (these are strains that promote ice-nucleation) [PMID 1848220]. However, phosphatidylinositol in these Escherichia coli strains represents less than 0.01% of total phospholipid in the cells [PMID 1848220]. In all myo-inositol-producing organisms studied to date myo-inositol is produced via dephosphorylation of L-myo-inositol 1-phosphate, which is generated from glucose 6-phosphate in a rate-limiting step by L-myo-inositol 1-phosphate synthase (MIPS).
